A KEGG organism pathway
Organism: Pseudolabrys taiwanensis (Prokaryotes > Bacteria > Alphaproteobacteria > Pseudolabrys)
The steps and any description are KEGG's general ones. This genome's genes are matched to them by orthology.

Interactions and regulation (reference wiring, genes placed by orthology)
* Key: -> activation, -| inhibition, => induced expression, =| repressed expression, --- binding, -+- dissociation, ..> indirect effect, -/- lost interaction, ... state change.
* Sulfate/Thiosulfate is linked to the complex of cysA + cysW + cysT (relation type not given)
* Orthophosphate is linked to the complex of DW352_22155 [pstB] + pstA + pstC + DW352_22140 [pstS] (relation type not given)
* Tungstate is linked to the complex of DW352_21555 [tupC] + DW352_21560 [tupB] + DW352_21550 [tupA] (relation type not given)
* Nitrate/Nitrite/Cyanate is linked to the complex of DW352_23110 [nrtD] + DW352_09750 [nrtC] + ntrB/DW352_23105 [nrtB] + DW352_09760 [nrtA]/DW352_23100 [nrtA] (relation type not given)
* Orthophosphoric monoester is linked to the complex of phnC + phnE + phnD (relation type not given)
* L-Histidine is linked to DW352_14750 [hisJ] (relation type not given)
* Lipopolysaccharide is linked to the complex of DW352_00120 [wzt] + DW352_00125 [wzm] (relation type not given)
* Taurine is linked to DW352_23065 [tauA] (relation type not given)
* Alkanesulfonate is linked to the complex of DW352_01060 [ssuB] group (DW352_01060 [ssuB], DW352_02255 [ssuB], DW352_09605 [ssuB], DW352_10735 [ssuB], DW352_14145 [ssuB], DW352_14180 [ssuB], DW352_15350 [ssuB], DW352_15795 [ssuB], DW352_16260 [ssuB], DW352_19450 [ssuB], DW352_22075 [ssuB], DW352_25730 [ssuB]) + DW352_02250 [ssuC] group (DW352_02250 [ssuC], DW352_10725 [ssuC], DW352_14150 [ssuC], DW352_25735 [ssuC]) + DW352_02245 [ssuA] group (DW352_02245 [ssuA], DW352_09200 [ssuA], DW352_09255 [ssuA], DW352_10720 [ssuA], DW352_10730 [ssuA], DW352_11620 [ssuA], DW352_13865 [ssuA], DW352_14160 [ssuA], DW352_14175 [ssuA], DW352_15780 [ssuA], DW352_15785 [ssuA], DW352_18635 [ssuA], DW352_19445 [ssuA], DW352_21750 [ssuA], DW352_25740 [ssuA]) (relation type not given)
* Fe3+ is linked to the complex of DW352_15485 [afuC] + DW352_13665 [afuB]/DW352_15480 [afuB]/DW352_21620 [afuB] + DW352_13660 [afuA]/DW352_15475 [afuA]/DW352_21615 [afuA] (relation type not given)
* Molybdate is linked to the complex of modC + DW352_16235 [modB] + modA group (modA, DW352_05980 [modA], DW352_14330 [modA], DW352_16230 [modA], DW352_20545 [modA]) (relation type not given)
* L-Cystine is linked to DW352_01940 [tcyA] (relation type not given)
* L-Amino acid is linked to the complex of DW352_04275 [aapP] + DW352_04270 [aapM] + DW352_04265 [aapQ] + DW352_04260 [aapJ] (relation type not given)
* Lipoprotein is linked to the complex of DW352_06185 [lolD] + DW352_06190 [lolC_E_F] (relation type not given)
* Putrescine is linked to the complex of DW352_13675 [potI] + DW352_13685 [potG] + DW352_01730 [potF] + DW352_13680 [potH] (relation type not given)
* Lipopolysaccharide is linked to the complex of lptG + lptF (relation type not given)
* Heme is linked to the complex of ccmA + ccmB + DW352_19950 [ccmC] (relation type not given)
* Maltose/Maltodextrin is linked to DW352_05630 [msmX] (relation type not given)
* Betaine/Choline/L-Proline is linked to DW352_25725 [opuC] (relation type not given)
* Galactose oligosaccharide/Cyclomaltodextrin/Maltodextrin is linked to DW352_05630 [msmX] (relation type not given)
* L-Valine/L-Leucine/L-Isoleucine is linked to the complex of DW352_01145 [livF] group (DW352_01145 [livF], DW352_01470 [livF], DW352_01990 [livF], DW352_04330 [livF], DW352_07100 [livF], DW352_09460 [livF], DW352_09555 [livF], DW352_10295 [livF], DW352_10485 [livF], DW352_12325 [livF], DW352_12480 [livF], DW352_12710 [livF], DW352_13065 [livF], DW352_13090 [livF], DW352_15620 [livF], DW352_15750 [livF], DW352_16735 [livF], DW352_20850 [livF], DW352_21650 [livF], DW352_22010 [livF], DW352_22885 [livF], DW352_25925 [livF], DW352_26440 [livF]) + DW352_01150 [livG] group (DW352_01150 [livG], DW352_01475 [livG], DW352_02000 [livG], DW352_04325 [livG], DW352_07105 [livG], DW352_09455 [livG], DW352_09560 [livG], DW352_10300 [livG], DW352_12320 [livG], DW352_12475 [livG], DW352_12705 [livG], DW352_13060 [livG], DW352_13085 [livG], DW352_15625 [livG], DW352_15755 [livG], DW352_16740 [livG], DW352_20855 [livG], DW352_21655 [livG], DW352_22020 [livG], DW352_22865 [livG], DW352_25930 [livG], DW352_26435 [livG]) + DW352_01155 [livM] group (DW352_01155 [livM], DW352_01480 [livM], DW352_01995 [livM], DW352_04320 [livM], DW352_07110 [livM], DW352_09450 [livM], DW352_09550 [livM], DW352_10275 [livM], DW352_10495 [livM], DW352_12315 [livM], DW352_12470 [livM], DW352_12720 [livM], DW352_13050 [livM], DW352_13080 [livM], DW352_15630 [livM], DW352_16745 [livM], DW352_20860 [livM], DW352_21660 [livM], DW352_22015 [livM], DW352_22875 [livM], DW352_25935 [livM], DW352_26430 [livM]) + DW352_01160 [livH] group (DW352_01160 [livH], DW352_01485 [livH], DW352_02005 [livH], DW352_04315 [livH], DW352_07115 [livH], DW352_09445 [livH], DW352_09545 [livH], DW352_10280 [livH], DW352_10500 [livH], DW352_12310 [livH], DW352_12465 [livH], DW352_12715 [livH], DW352_13045 [livH], DW352_13075 [livH], DW352_15635 [livH], DW352_15760 [livH], DW352_16750 [livH], DW352_20865 [livH], DW352_21665 [livH], DW352_22025 [livH], DW352_22870 [livH], DW352_25940 [livH], DW352_26425 [livH]) + DW352_01165 [livK] group (DW352_01165 [livK], DW352_01460 [livK], DW352_01985 [livK], DW352_04310 [livK], DW352_07120 [livK], DW352_07130 [livK], DW352_07920 [livK], DW352_09440 [livK], DW352_09505 [livK], DW352_09540 [livK], DW352_10005 [livK], DW352_10285 [livK], DW352_10290 [livK], DW352_10505 [livK], DW352_10590 [livK], DW352_12340 [livK], DW352_12460 [livK], DW352_12485 [livK], DW352_12490 [livK], DW352_12700 [livK], DW352_13055 [livK], DW352_13070 [livK], DW352_14755 [livK], DW352_15640 [livK], DW352_15655 [livK], DW352_15765 [livK], DW352_16765 [livK], DW352_17120 [livK], DW352_20870 [livK], DW352_21645 [livK], DW352_22005 [livK], DW352_22880 [livK], DW352_25505 [livK], DW352_25945 [livK], DW352_26420 [livK]) (relation type not given)
* Melibiose/Raffinose/Isomaltotriose is linked to DW352_05630 [msmX] (relation type not given)
* Mannitol/D-Sorbitol is linked to DW352_05630 [msmX] (relation type not given)
* Urea is linked to the complex of urtE + urtD + urtC + urtB + urtA/DW352_18975 [urtA] (relation type not given)
* Sucrose/Maltose/alpha,alpha-Trehalose is linked to DW352_05630 [msmX] (relation type not given)
* Dipeptide/Heme/5-Aminolevulinate is linked to the complex of DW352_04905 [dppF] + DW352_04900 [dppD] + DW352_04895 [dppC]/DW352_04940 [dppC] + DW352_04890 [dppB]/DW352_04935 [dppB] + DW352_04885 [dppA]/DW352_04930 [dppA] (relation type not given)
* Cellobiose is linked to DW352_05630 [msmX] (relation type not given)
* alpha-1,5-L-Arabinobiose/alpha-1,5-L-Arabinotriose/alpha-1,5-L-Arabinotetraose is linked to DW352_05630 [msmX] (relation type not given)
* Chitobiose is linked to DW352_05630 [msmX] (relation type not given)
* Phospholipid is linked to the complex of DW352_00525 [mlaF] + DW352_00520 [mlaE] + DW352_00530 [mlaD]/DW352_19160 [mlaD] (relation type not given)
* D-Glucose/D-Mannose is linked to DW352_05630 [msmX] (relation type not given)
* Adenosine/Inosine/Uridine is linked to the complex of DW352_07040 [bmpA]/DW352_20515 [bmpA] + DW352_07035 [nupC]/DW352_20500 [nupC] + DW352_07025 [nupA]/DW352_20510 [nupA] + DW352_07030 [nupB]/DW352_20505 [nupB] (relation type not given)

Genes
* DW352_08820: sulfate ABC transporter substrate-binding protein [K23163]
* DW352_14125: sulfate ABC transporter substrate-binding protein [K23163]
* cysT (DW352_08815): (GenBank) sulfate ABC transporter permease subunit CysT [K02046]
* cysT (DW352_14120): (GenBank) sulfate ABC transporter permease subunit CysT [K02046]
* cysW (DW352_08810): (GenBank) sulfate ABC transporter permease subunit CysW [K02047]
* cysW (DW352_14115): (GenBank) sulfate ABC transporter permease subunit CysW [K02047]
* cysA (DW352_08805): (GenBank) sulfate ABC transporter ATP-binding protein [K02045; EC 7.3.2.3]
* cysA (DW352_14110): (GenBank) sulfate ABC transporter ATP-binding protein [K02045; EC 7.3.2.3]
* DW352_21550: extracellular solute-binding protein [K05772]
* DW352_21560: ABC transporter permease [K05773]
* DW352_21555: ATP-binding cassette domain-containing protein [K06857; EC 7.3.2.6]
* DW352_09760: nitrate ABC transporter substrate-binding protein [K15576]
* DW352_23100: nitrate ABC transporter substrate-binding protein [K15576]
* ntrB (DW352_09755): (GenBank) nitrate ABC transporter, permease protein [K15577]
* DW352_23105: ABC transporter permease [K15577]
* DW352_09750: ABC transporter ATP-binding protein [K15578; EC 7.3.2.4]
* DW352_23110: ATP-binding cassette domain-containing protein [K15579]
* DW352_23065: ABC transporter substrate-binding protein [K15551]
* DW352_02245: ABC transporter substrate-binding protein [K15553]
* DW352_09200: ABC transporter substrate-binding protein [K15553]
* DW352_09255: ABC transporter substrate-binding protein [K15553]
* DW352_10720: ABC transporter substrate-binding protein [K15553]
* DW352_10730: ABC transporter substrate-binding protein [K15553]
* DW352_11620: ABC transporter substrate-binding protein [K15553]
* DW352_13865: ABC transporter substrate-binding protein [K15553]
* DW352_14160: sulfonate ABC transporter substrate-binding protein [K15553]
* DW352_14175: aliphatic sulfonate ABC transporter substrate-binding protein [K15553]
* DW352_15780: hypothetical protein [K15553]
* DW352_15785: hypothetical protein [K15553]
* DW352_18635: ABC transporter substrate-binding protein [K15553]
* DW352_19445: ABC transporter substrate-binding protein [K15553]
* DW352_21750: ABC transporter [K15553]
* DW352_25740: ABC transporter substrate-binding protein [K15553]
* DW352_02250: ABC transporter permease [K15554]
* DW352_10725: ABC transporter permease [K15554]
* DW352_14150: aliphatic sulfonate ABC transporter permease SsuC [K15554]
* DW352_25735: ABC transporter permease [K15554]
* DW352_01060: ABC transporter ATP-binding protein [K15555; EC 7.6.2.14]
* DW352_02255: ABC transporter ATP-binding protein [K15555; EC 7.6.2.14]
* DW352_09605: ABC transporter ATP-binding protein [K15555; EC 7.6.2.14]
* DW352_10735: ABC transporter ATP-binding protein [K15555; EC 7.6.2.14]
* DW352_14145: ATP-binding cassette domain-containing protein [K15555; EC 7.6.2.14]
* DW352_14180: ATP-binding cassette domain-containing protein [K15555; EC 7.6.2.14]
* DW352_15350: ABC transporter ATP-binding protein [K15555; EC 7.6.2.14]
* DW352_15795: ATP-binding cassette domain-containing protein [K15555; EC 7.6.2.14]
* DW352_16260: ABC transporter ATP-binding protein [K15555; EC 7.6.2.14]
* DW352_19450: ABC transporter ATP-binding protein [K15555; EC 7.6.2.14]
* DW352_22075: ABC transporter ATP-binding protein [K15555; EC 7.6.2.14]
* DW352_25730: ABC transporter ATP-binding protein [K15555; EC 7.6.2.14]
* DW352_05980: ABC transporter substrate-binding protein [K02020]
* DW352_14330: ABC transporter substrate-binding protein [K02020]
* DW352_16230: molybdate ABC transporter substrate-binding protein [K02020]
* DW352_20545: ABC transporter substrate-binding protein [K02020]
* modA (DW352_21545): (GenBank) molybdate ABC transporter substrate-binding protein [K02020]
* DW352_16235: molybdate ABC transporter permease [K02018]
* modC (DW352_16240): (GenBank) molybdenum ABC transporter ATP-binding protein [K02017; EC 7.3.2.5]
* DW352_13660: iron ABC transporter substrate-binding protein [K02012]
* DW352_15475: ABC transporter substrate-binding protein [K02012]
* DW352_21615: extracellular solute-binding protein [K02012]
* DW352_13665: iron ABC transporter permease [K02011]
* DW352_15480: iron ABC transporter permease [K02011]
* DW352_21620: iron ABC transporter permease [K02011]
* DW352_15485: ABC transporter ATP-binding protein [K02010; EC 7.2.2.7]
* DW352_01730: polyamine ABC transporter substrate-binding protein [K11073]
* DW352_13675: ABC transporter permease subunit [K11074]
* DW352_13680: ABC transporter permease subunit [K11075]
* DW352_13685: ABC transporter ATP-binding protein [K11076; EC 7.6.2.16]
* DW352_25725: ABC transporter permease subunit [K05845]
* DW352_05630: sn-glycerol-3-phosphate ABC transporter ATP-binding protein UgpC [K10112; EC 7.5.2.-]
* DW352_00530: MCE family protein [K02067]
* DW352_19160: MCE family protein [K02067]
* DW352_00520: MlaE family lipid ABC transporter permease subunit [K02066]
* DW352_00525: ABC transporter ATP-binding protein [K02065]
* DW352_07040: BMP family ABC transporter substrate-binding protein [K07335]
* DW352_20515: BMP family ABC transporter substrate-binding protein [K07335]
* DW352_07030: ABC transporter permease [K23535]
* DW352_20505: ABC transporter permease [K23535]
* DW352_07035: ABC transporter permease [K23536]
* DW352_20500: ABC transporter permease [K23536]
* DW352_07025: ABC transporter ATP-binding protein [K23537]
* DW352_20510: ABC transporter ATP-binding protein [K23537]
* DW352_22140: phosphate ABC transporter substrate-binding protein PstS [K02040]
* pstC (DW352_22145): (GenBank) phosphate ABC transporter permease subunit PstC [K02037]
* pstA (DW352_22150): (GenBank) phosphate ABC transporter permease PtsA [K02038]
* DW352_22155: phosphate ABC transporter ATP-binding protein PstB [K02036; EC 7.3.2.1]
* phnD (DW352_20640): (GenBank) phosphonate ABC transporter substrate-binding protein [K02044]
* phnE (DW352_20645): (GenBank) phosphonate ABC transporter, permease protein PhnE [K02042]
* phnC (DW352_20635): (GenBank) phosphonate ABC transporter ATP-binding protein [K02041; EC 7.3.2.2]
* DW352_14750: hypothetical protein [K10014]
* DW352_04260: amino acid ABC transporter substrate-binding protein [K09969]
* DW352_04265: ABC transporter permease subunit [K09970]
* DW352_04270: amino acid ABC transporter permease [K09971]
* DW352_04275: amino acid ABC transporter ATP-binding protein [K09972; EC 7.4.2.1]
* DW352_01940: hypothetical protein [K02424]
* DW352_01165: branched-chain amino acid ABC transporter substrate-binding protein [K01999]
* DW352_01460: branched-chain amino acid ABC transporter substrate-binding protein [K01999]
* DW352_01985: ABC transporter substrate-binding protein [K01999]
* DW352_04310: ABC transporter substrate-binding protein [K01999]
* DW352_07120: ABC transporter substrate-binding protein [K01999]
* DW352_07130: ABC transporter substrate-binding protein [K01999]
* DW352_07920: ABC transporter substrate-binding protein [K01999]
* DW352_09440: ABC transporter substrate-binding protein [K01999]
* DW352_09505: ABC transporter permease [K01999]
* DW352_09540: ABC transporter substrate-binding protein [K01999]
* DW352_10005: hypothetical protein [K01999]
* DW352_10285: ABC transporter permease [K01999]
* DW352_10290: ABC transporter permease [K01999]
* DW352_10505: ABC transporter substrate-binding protein [K01999]
* DW352_10590: branched-chain amino acid ABC transporter substrate-binding protein [K01999]
* DW352_12340: ABC transporter substrate-binding protein [K01999]
* DW352_12460: branched-chain amino acid ABC transporter substrate-binding protein [K01999]
* DW352_12485: branched-chain amino acid ABC transporter substrate-binding protein [K01999]
* DW352_12490: branched-chain amino acid ABC transporter substrate-binding protein [K01999]
* DW352_12700: ABC transporter substrate-binding protein [K01999]
* DW352_13055: ABC transporter substrate-binding protein [K01999]
* DW352_13070: ABC transporter substrate-binding protein [K01999]
* DW352_14755: ABC transporter substrate-binding protein [K01999]
* DW352_15640: ABC transporter substrate-binding protein [K01999]
* DW352_15655: ABC transporter substrate-binding protein [K01999]
* DW352_15765: ABC transporter substrate-binding protein [K01999]
* DW352_16765: ABC transporter substrate-binding protein [K01999]
* DW352_17120: ABC transporter permease [K01999]
* DW352_20870: ABC transporter substrate-binding protein [K01999]
* DW352_21645: ABC transporter substrate-binding protein [K01999]
* DW352_22005: ABC transporter substrate-binding protein [K01999]
* DW352_22880: ABC transporter permease [K01999]
* DW352_25505: ABC transporter substrate-binding protein [K01999]
* DW352_25945: ABC transporter substrate-binding protein [K01999]
* DW352_26420: branched-chain amino acid ABC transporter [K01999]
* DW352_01160: branched-chain amino acid ABC transporter permease [K01997]
* DW352_01485: branched-chain amino acid ABC transporter permease LivH [K01997]
* DW352_02005: branched-chain amino acid ABC transporter permease [K01997]
* DW352_04315: branched-chain amino acid ABC transporter permease [K01997]
* DW352_07115: branched-chain amino acid ABC transporter permease [K01997]
* DW352_09445: branched-chain amino acid ABC transporter permease [K01997]
* DW352_09545: branched-chain amino acid ABC transporter permease [K01997]
* DW352_10280: branched-chain amino acid ABC transporter permease [K01997]
* DW352_10500: branched-chain amino acid ABC transporter permease [K01997]
* DW352_12310: branched-chain amino acid ABC transporter permease [K01997]
* DW352_12465: branched-chain amino acid ABC transporter permease [K01997]
* DW352_12715: branched-chain amino acid ABC transporter permease [K01997]
* DW352_13045: branched-chain amino acid ABC transporter permease [K01997]
* DW352_13075: branched-chain amino acid ABC transporter permease [K01997]
* DW352_15635: branched-chain amino acid ABC transporter permease [K01997]
* DW352_15760: ABC transporter permease [K01997]
* DW352_16750: branched-chain amino acid ABC transporter permease [K01997]
* DW352_20865: branched-chain amino acid ABC transporter permease [K01997]
* DW352_21665: branched-chain amino acid ABC transporter permease [K01997]
* DW352_22025: branched-chain amino acid ABC transporter permease [K01997]
* DW352_22870: branched-chain amino acid ABC transporter permease [K01997]
* DW352_25940: branched-chain amino acid ABC transporter permease [K01997]
* DW352_26425: branched-chain amino acid ABC transporter permease [K01997]
* DW352_01155: branched-chain amino acid ABC transporter permease [K01998]
* DW352_01480: high-affinity branched-chain amino acid ABC transporter permease LivM [K01998]
* DW352_01995: branched-chain amino acid ABC transporter permease [K01998]
* DW352_04320: branched-chain amino acid ABC transporter permease [K01998]
* DW352_07110: branched-chain amino acid ABC transporter permease [K01998]
* DW352_09450: branched-chain amino acid ABC transporter permease [K01998]
* DW352_09550: branched-chain amino acid ABC transporter permease [K01998]
* DW352_10275: branched-chain amino acid ABC transporter permease [K01998]
* DW352_10495: branched-chain amino acid ABC transporter permease [K01998]
* DW352_12315: branched-chain amino acid ABC transporter permease [K01998]
* DW352_12470: branched-chain amino acid ABC transporter permease [K01998]
* DW352_12720: branched-chain amino acid ABC transporter permease [K01998]
* DW352_13050: branched-chain amino acid ABC transporter permease [K01998]
* DW352_13080: branched-chain amino acid ABC transporter permease [K01998]
* DW352_15630: branched-chain amino acid ABC transporter permease [K01998]
* DW352_16745: branched-chain amino acid ABC transporter permease [K01998]
* DW352_20860: branched-chain amino acid ABC transporter permease [K01998]
* DW352_21660: branched-chain amino acid ABC transporter permease [K01998]
* DW352_22015: branched-chain amino acid ABC transporter permease [K01998]
* DW352_22875: branched-chain amino acid ABC transporter permease [K01998]
* DW352_25935: branched-chain amino acid ABC transporter permease [K01998]
* DW352_26430: branched-chain amino acid ABC transporter permease [K01998]
* DW352_01150: ABC transporter ATP-binding protein [K01995]
* DW352_01475: ABC transporter ATP-binding protein [K01995]
* DW352_02000: ABC transporter ATP-binding protein [K01995]
* DW352_04325: ABC transporter ATP-binding protein [K01995]
* DW352_07105: ABC transporter ATP-binding protein [K01995]
* DW352_09455: ABC transporter ATP-binding protein [K01995]
* DW352_09560: ABC transporter ATP-binding protein [K01995]
* DW352_10300: ABC transporter ATP-binding protein [K01995]
* DW352_12320: ABC transporter ATP-binding protein [K01995]
* DW352_12475: ABC transporter ATP-binding protein [K01995]
* DW352_12705: ABC transporter ATP-binding protein [K01995]
* DW352_13060: ABC transporter ATP-binding protein [K01995]
* DW352_13085: ABC transporter ATP-binding protein [K01995]
* DW352_15625: ABC transporter ATP-binding protein [K01995]
* DW352_15755: ABC transporter ATP-binding protein [K01995]
* DW352_16740: ABC transporter ATP-binding protein [K01995]
* DW352_20855: ABC transporter ATP-binding protein [K01995]
* DW352_21655: ABC transporter ATP-binding protein [K01995]
* DW352_22020: ABC transporter ATP-binding protein [K01995]
* DW352_22865: ABC transporter ATP-binding protein [K01995]
* DW352_25930: ABC transporter ATP-binding protein [K01995]
* DW352_26435: ABC transporter ATP-binding protein [K01995]
* DW352_01145: ABC transporter ATP-binding protein [K01996]
* DW352_01470: ABC transporter ATP-binding protein [K01996]
* DW352_01990: ABC transporter ATP-binding protein [K01996]
* DW352_04330: ABC transporter ATP-binding protein [K01996]
* DW352_07100: ABC transporter ATP-binding protein [K01996]
* DW352_09460: ABC transporter ATP-binding protein [K01996]
* DW352_09555: ABC transporter ATP-binding protein [K01996]
* DW352_10295: ABC transporter ATP-binding protein [K01996]
* DW352_10485: ABC transporter ATP-binding protein [K01996]
* DW352_12325: ABC transporter ATP-binding protein [K01996]
* DW352_12480: ABC transporter ATP-binding protein [K01996]
* DW352_12710: ABC transporter ATP-binding protein [K01996]
* DW352_13065: ABC transporter ATP-binding protein [K01996]
* DW352_13090: ABC transporter ATP-binding protein [K01996]
* DW352_15620: ABC transporter ATP-binding protein [K01996]
* DW352_15750: ABC transporter ATP-binding protein [K01996]
* DW352_16735: ABC transporter ATP-binding protein [K01996]
* DW352_20850: ABC transporter ATP-binding protein [K01996]
* DW352_21650: ABC transporter ATP-binding protein [K01996]
* DW352_22010: ABC transporter ATP-binding protein [K01996]
* DW352_22885: ABC transporter ATP-binding protein [K01996]
* DW352_25925: ABC transporter ATP-binding protein [K01996]
* DW352_26440: ABC transporter ATP-binding protein [K01996]
* urtA (DW352_09115): (GenBank) urea ABC transporter substrate-binding protein [K11959]
* DW352_18975: hypothetical protein [K11959]
* urtA (DW352_26340): (GenBank) urea ABC transporter substrate-binding protein [K11959]
* urtB (DW352_09110): (GenBank) urea ABC transporter permease subunit UrtB [K11960]
* urtB (DW352_26345): (GenBank) urea ABC transporter permease subunit UrtB [K11960]
* urtC (DW352_09105): (GenBank) urea ABC transporter permease subunit UrtC [K11961]
* urtC (DW352_26350): (GenBank) urea ABC transporter permease subunit UrtC [K11961]
* urtD (DW352_09100): (GenBank) urea ABC transporter ATP-binding protein UrtD [K11962]
* urtD (DW352_26355): (GenBank) urea ABC transporter ATP-binding protein UrtD [K11962]
* urtE (DW352_09095): (GenBank) urea ABC transporter ATP-binding subunit UrtE [K11963]
* urtE (DW352_26360): (GenBank) urea ABC transporter ATP-binding subunit UrtE [K11963]
* DW352_04885: peptide ABC transporter substrate-binding protein [K12368]
* DW352_04930: ABC transporter substrate-binding protein [K12368]
* DW352_04890: ABC transporter permease [K12369]
* DW352_04935: ABC transporter permease [K12369]
* DW352_04895: ABC transporter permease [K12370]
* DW352_04940: ABC transporter permease [K12370]
* DW352_04900: ABC transporter ATP-binding protein [K12371]
* DW352_04905: ATP-binding cassette domain-containing protein [K12372]
* DW352_15945: ABC transporter substrate-binding protein [K13893]
* DW352_15950: ABC transporter substrate-binding protein [K13893]
* DW352_15940: microcin C ABC transporter permease YejB [K13894]
* DW352_15935: ABC transporter permease [K13895]
* DW352_15930: ABC transporter ATP-binding protein [K13896]
* DW352_00125: ABC transporter permease [K09690]
* DW352_00120: ABC transporter ATP-binding protein [K09691; EC 7.5.2.14]
* DW352_06190: lipoprotein-releasing ABC transporter permease subunit [K09808]
* DW352_06185: ABC transporter ATP-binding protein [K09810; EC 7.6.2.-]
* ccmD (DW352_19945): (GenBank) heme exporter protein CcmD [K02196]
* DW352_19950: heme ABC transporter permease [K02195]
* ccmB (DW352_19955): (GenBank) heme exporter protein CcmB [K02194]
* ccmA (DW352_19960): (GenBank) heme ABC exporter ATP-binding protein CcmA [K02193; EC 7.6.2.5]
* lptF (DW352_08270): (GenBank) LPS export ABC transporter permease LptF [K07091]
* lptG (DW352_08275): (GenBank) LPS export ABC transporter permease LptG [K11720]
* DW352_22430: ABC transporter permease [K09811]
* ftsE (DW352_22425): (GenBank) cell division ATP-binding protein FtsE [K09812]
* DW352_26460: ABC transporter ATP-binding protein [K11085; EC 7.5.2.6]
* DW352_01660: ABC transporter ATP-binding protein/permease [K24821]
* DW352_23895: ABC transporter ATP-binding protein [K18893]
* DW352_20360: type I secretion system permease/ATPase [K12536]
* DW352_14985: ATP-binding cassette domain-containing protein [K05685; EC 7.6.2.-]
* macB (DW352_18070): (GenBank) MacB family efflux pump subunit [K05685; EC 7.6.2.-]
* DW352_09820: ABC transporter [K02471]
* DW352_24785: ABC transporter ATP-binding protein/permease [K02471]

The pathway described above: ABC transporters - Pseudolabrys taiwanensis
KEGG pathway ptaw02010
Class: Environmental Information Processing > Membrane transport
